Various types of N-glycan biosynthesis - Propithecus coquereli (Coquerel's sifaka)
KEGG pathway pcoq00513
Organism: Propithecus coquereli (Coquerel's sifaka) (Eukaryotes > Animals > Mammals > Primates)
The steps and any description are KEGG's general ones. This genome's genes are matched to them by orthology.
Class: Metabolism > Glycan biosynthesis and metabolism

[Reactions]
(Glc)3 (GlcNAc)2 (Man)9 (PP-Dol)1 + Protein asparagine => Dolichyl diphosphate + (Glc)3 (GlcNAc)2 (Man)9 (Asn)1. Protein asparagine + G00008 <=> Dolichyl diphosphate + G00009 (R05976, EC 2.4.99.18). Catalysed by dolichyl-diphosphooligosaccharide---protein glycosyltransferase subunit 4: 105806294, OST4 (105816922); dolichyl-diphosphooligosaccharide---protein glycosyltransferase: STT3B (105812442), STT3A (105821446); dolichyl-diphosphooligosaccharide---protein glycosyltransferase subunit 1 (ribophorin I): RPN1 (105819699); dolichyl-diphosphooligosaccharide---protein glycosyltransferase subunit 2 (ribophorin II): RPN2 (105822024); dolichyl-diphosphooligosaccharide---protein glycosyltransferase subunit DAD1/OST2: DAD1 (105814269); dolichyl-diphosphooligosaccharide---protein glycosyltransferase subunit DDOST/WBP1: DDOST (105822307); dolichyl-diphosphooligosaccharide---protein glycosyltransferase subunit MAGT1/TUSC3: TUSC3 (105807517), MAGT1 (105826190); oligosaccharyltransferase complex subunit OSTC: OSTC (105818981); transmembrane protein 258: TMEM258 (105825050); dolichyl-diphosphooligosaccharide--protein glycosyltransferase subunit KCP2: KRTCAP2 (105821970).
(GlcNAc)2 (Man)9 (Asn)1 => (GlcNAc)2 (Man)8 (Asn)1. H2O + G00011 <=> D-Mannose + G10694 (R06722, EC 3.2.1.209). Catalysed by endoplasmic reticulum Man9GlcNAc2 1,2-alpha-mannosidase: MAN1B1 (105818712).
(GlcNAc)2 (Man)8 (Asn)1 => (GlcNAc)2 (Man)5 (Asn)1. G10694 + 3 H2O <=> G00012 + 3 D-Mannose (R12479, EC 3.2.1.113). Catalysed by mannosyl-oligosaccharide alpha-1,2-mannosidase: MAN1C1 (105811728), MAN1A1 (105815402).
(GlcNAc)2 (Man)5 (Asn)1 => (GlcNAc)3 (Man)5 (Asn)1. UDP-N-acetyl-D-glucosamine + G00012 <=> UDP + G00013 (R05983, EC 2.4.1.101). Catalysed by alpha-1,3-mannosyl-glycoprotein beta-1,2-N-acetylglucosaminyltransferase: MGAT1 (105818609).
(GlcNAc)3 (Man)5 (Asn)1 => (GlcNAc)3 (Man)3 (Asn)1. G00013 + 2 H2O <=> G00014 + 2 alpha-D-Mannose (R05984, EC 3.2.1.114). Catalysed by alpha-mannosidase II: MAN2A2 (105809856), MAN2A1 (105812819).
(GlcNAc)3 (Man)3 (Asn)1 => (GlcNAc)4 (Man)3 (Asn)1. UDP-N-acetyl-D-glucosamine + G00014 <=> UDP + G00015 (R05985, EC 2.4.1.143). Catalysed by alpha-1,6-mannosyl-glycoprotein beta-1,2-N-acetylglucosaminyltransferase: MGAT2 (105825899).
(GlcNAc)4 (Man)3 (Asn)1 => Core fucose. GDP-L-fucose + G00015 <=> GDP + Core fucose (R05988, EC 2.4.1.68). Catalysed by glycoprotein 6-alpha-L-fucosyltransferase: FUT8 (105819734).
Core fucose => (Gal)2 (GlcNAc)4 (LFuc)1 (Man)3 (Asn)1. 2 UDP-D-galactose + Core fucose <=> 2 UDP + G00017 (R05989, EC 2.4.1.38). Catalysed by beta-1,4-galactosyltransferase 1: B4GALT1 (105820532); beta-1,4-galactosyltransferase 2: B4GALT2 (105814096); beta-1,4-galactosyltransferase 3: B4GALT3 (105806437).
(GlcNAc)3 (Man)3 (Asn)1 => (GlcNAc)3 (LFuc)1 (Man)3 (Asn)1. GDP-L-fucose + G00014 <=> GDP + G10770 (R09319, EC 2.4.1.68). Catalysed by glycoprotein 6-alpha-L-fucosyltransferase: FUT8.
(Gal)1 (GlcNAc)3 (LFuc)1 (Man)3 (Asn)1 => (Gal)1 (GlcNAc)2 (LFuc)1 (Man)3 (Asn)1. G13057 + H2O <=> N-Acetyl-D-glucosamine + G13058 (R09323, EC 3.2.1.52). Catalysed by hexosaminidase: HEXD (105820048).
UDP-N-acetyl-D-glucosamine + N-Acetyl-D-glucosaminyldiphosphodolichol <=> UDP + N,N'-Chitobiosyldiphosphodolichol (R05970, EC 2.4.1.141). Catalysed by beta-1,4-N-acetylglucosaminyltransferase: ALG13 (105811325); beta-1,4-N-acetylglucosaminyltransferase: ALG14 (105823896).
GDP-D-mannose + N,N'-Chitobiosyldiphosphodolichol <=> GDP + G00003 (R05972, EC 2.4.1.142). Catalysed by beta-1,4-mannosyltransferase: ALG1 (105813123), 105820274.
GDP-D-mannose + G00003 <=> GDP + G00004 (R05973, EC 2.4.1.132). Catalysed by alpha-1,3/alpha-1,6-mannosyltransferase: ALG2 (105805402).
UDP-N-acetyl-D-glucosamine + G00015 <=> UDP + G00020 (R05987, EC 2.4.1.145). Catalysed by alpha-1,3-mannosylglycoprotein beta-1,4-N-acetylglucosaminyltransferase A/B: MGAT4A (105808337), MGAT4D (105818716), MGAT4B (105823269).
G00005 + GDP-D-mannose <=> G10526 + GDP (R06127, EC 2.4.1.131). Catalysed by alpha-1,2-mannosyltransferase: ALG11 (105813820).
G10526 + GDP-D-mannose <=> G00006 + GDP (R06128, EC 2.4.1.131). Catalysed by alpha-1,2-mannosyltransferase: ALG11.
GDP-D-mannose + G00004 <=> GDP + G00005 (R06238, EC 2.4.1.257). Catalysed by alpha-1,3/alpha-1,6-mannosyltransferase: ALG2.
Dolichyl phosphate D-mannose + G00006 <=> Dolichyl phosphate + G10595 (R06258, EC 2.4.1.258). Catalysed by alpha-1,3-mannosyltransferase: ALG3 (105807316).
Dolichyl phosphate D-mannose + G10596 <=> Dolichyl phosphate + G10597 (R06260, EC 2.4.1.260). Catalysed by alpha-1,6-mannosyltransferase: ALG12 (105813921).
Dolichyl phosphate D-mannose + G10597 <=> Dolichyl phosphate + G00007 (R06261, EC 2.4.1.261). Catalysed by alpha-1,2-mannosyltransferase: ALG9 (105822195).

[Interactions and regulation (reference wiring, genes placed by orthology)]
MAN1B1 is linked to MAN1C1/MAN1A1 (relation type not given).
MAN1C1/MAN1A1 is linked to MGAT1 (relation type not given).
MGAT1 is linked to MAN2A2/MAN2A1 (relation type not given).
MAN2A2/MAN2A1 is linked to MGAT2 (relation type not given).

[Other genes on the map]
ST3GAL3 (105814091): CMP-N-acetylneuraminate-beta-1,4-galactoside alpha-2,3-sialyltransferase isoform X1 [K00781; EC 2.4.3.6]
B4GALNT3 (105812899): beta-1,4-N-acetylgalactosaminyltransferase 3 [K09656; EC 2.4.1.244]
B4GALNT4 (105816516): N-acetyl-beta-glucosaminyl-glycoprotein 4-beta-N-acetylgalactosaminyltransferase 1 isoform X1 [K09657; EC 2.4.1.244]
CHST8 (105816187): carbohydrate 4-sulfotransferase 8 [K09672; EC 2.8.2.-]
CHST9 (105808199): carbohydrate 4-sulfotransferase 9 [K09673; EC 2.8.2.-]
HEXA (105807236): beta-hexosaminidase subunit alpha [K12373; EC 3.2.1.52]
HEXB (105826593): beta-hexosaminidase subunit beta [K12373; EC 3.2.1.52]
MGAT4C (105816322): alpha-1,3-mannosyl-glycoprotein 4-beta-N-acetylglucosaminyltransferase C isoform X1 [K13748; EC 2.4.1.201, 2.4.1.145]

[Modules complete in this genome]
N-glycosylation by oligosaccharyltransferase (M00072)
